# Biotin metabolism - Oceanidesulfovibrio marinus
KEGG pathway dms00780
Organism: Oceanidesulfovibrio marinus (Prokaryotes > Bacteria > Thermodesulfobacteriota > Oceanidesulfovibrio)
Projected from a reference pathway through KEGG orthologs, so not all of it need apply to this organism.
Class: Metabolism > Metabolism of cofactors and vitamins

Pimeloyl-ACP biosynthesis, BioC-BioH pathway, malonyl-ACP => pimeloyl-ACP (module M00572, partly present)
(1) Malonyl-[acyl-carrier protein] => Malonyl-[acp] methyl ester. Reaction R09543. No gene is listed for this step.
(2) Malonyl-[acp] methyl ester => 3-Ketoglutaryl-[acp] methyl ester. Malonyl-[acp] methyl ester + Malonyl-[acyl-carrier protein] <=> 3-Ketoglutaryl-[acp] methyl ester + CO2 + Acyl-carrier protein (R10115, EC 2.3.1.179). Catalysed by 3-oxoacyl-[acyl-carrier-protein] synthase II: fabF (E8L03_06615), fabF (E8L03_13555).
(3) 3-Ketoglutaryl-[acp] methyl ester => 3-Hydroxyglutaryl-[acp] methyl ester. 3-Ketoglutaryl-[acp] methyl ester + NADPH + H+ <=> 3-Hydroxyglutaryl-[acp] methyl ester + NADP+ (R10116, EC 1.1.1.100). Catalysed by 3-oxoacyl-[acyl-carrier protein] reductase: fabG (E8L03_06605), E8L03_11175.
(4) 3-Hydroxyglutaryl-[acp] methyl ester => Enoylglutaryl-[acp] methyl ester. 3-Hydroxyglutaryl-[acp] methyl ester <=> Enoylglutaryl-[acp] methyl ester + H2O (R10117, EC 4.2.1.59). Catalysed by 3-hydroxyacyl-[acyl-carrier-protein] dehydratase: fabZ (E8L03_16590).
(5) Enoylglutaryl-[acp] methyl ester => Glutaryl-[acp] methyl ester. Reaction R10118. No gene is listed for this step.
(6) Glutaryl-[acp] methyl ester => 3-Ketopimeloyl-[acp] methyl ester. Glutaryl-[acp] methyl ester + Malonyl-[acyl-carrier protein] <=> 3-Ketopimeloyl-[acp] methyl ester + CO2 + Acyl-carrier protein (R10119, EC 2.3.1.179). Catalysed by 3-oxoacyl-[acyl-carrier-protein] synthase II: fabF.
(7) 3-Ketopimeloyl-[acp] methyl ester => 3-Hydroxypimeloyl-[acp] methyl ester. 3-Ketopimeloyl-[acp] methyl ester + NADPH + H+ <=> 3-Hydroxypimeloyl-[acp] methyl ester + NADP+ (R10120, EC 1.1.1.100). Catalysed by 3-oxoacyl-[acyl-carrier protein] reductase: fabG, E8L03_11175.
(8) 3-Hydroxypimeloyl-[acp] methyl ester => Enoylpimeloyl-[acp] methyl ester. 3-Hydroxypimeloyl-[acp] methyl ester <=> Enoylpimeloyl-[acp] methyl ester + H2O (R10121, EC 4.2.1.59). Catalysed by 3-hydroxyacyl-[acyl-carrier-protein] dehydratase: fabZ.
(9) Enoylpimeloyl-[acp] methyl ester => Pimeloyl-[acyl-carrier protein] methyl ester. Reaction R10122. No gene is listed for this step.
(10) Pimeloyl-[acyl-carrier protein] methyl ester => Pimeloyl-[acyl-carrier protein]. Reaction R09725. No gene is listed for this step.

Biotin biosynthesis, pimeloyl-ACP/CoA => biotin (module M00123, partly present)
(1) Pimeloyl-[acyl-carrier protein] => 8-Amino-7-oxononanoate. Pimeloyl-[acyl-carrier protein] + L-Alanine <=> 8-Amino-7-oxononanoate + Acyl-carrier protein + CO2 (R10124, EC 2.3.1.47). Catalysed by 8-amino-7-oxononanoate synthase: E8L03_05535.
(2) New starting compound: Pimeloyl-CoA => 8-Amino-7-oxononanoate. Pimeloyl-CoA + L-Alanine <=> 8-Amino-7-oxononanoate + CoA + CO2 (R03210, EC 2.3.1.47). Catalysed by 8-amino-7-oxononanoate synthase: E8L03_05535.
(3) 8-Amino-7-oxononanoate => 7,8-Diaminononanoate. S-Adenosyl-L-methionine + 8-Amino-7-oxononanoate <=> S-Adenosyl-4-methylthio-2-oxobutanoate + 7,8-Diaminononanoate (R03231, EC 2.6.1.62). Catalysed by adenosylmethionine---8-amino-7-oxononanoate aminotransferase: bioA (E8L03_02200).
(4) 7,8-Diaminononanoate => Dethiobiotin. Reaction R03182. No gene is listed for this step.
(5) Dethiobiotin => Biotin. Dethiobiotin + Sulfur donor + 2 S-Adenosyl-L-methionine + 2 e- + 2 H+ <=> Biotin + 2 L-Methionine + 2 5'-Deoxyadenosine (R01078, EC 2.8.1.6). Catalysed by biotin synthase: bioB (E8L03_11270), hydE (E8L03_18895).

Further reactions
* Biotin => Biotinyl-5'-AMP. ATP + Biotin <=> Diphosphate + Biotinyl-5'-AMP (R01074, EC 6.3.4.15). Catalysed by BirA family transcriptional regulator, biotin operon repressor / biotin---[acetyl-CoA-carboxylase] ligase: E8L03_04530.
* Biotinyl-5'-AMP => Holo-[carboxylase]. Biotinyl-5'-AMP + Apo-[carboxylase] <=> AMP + Holo-[carboxylase] (R05145, EC 6.3.4.15). Catalysed by BirA family transcriptional regulator, biotin operon repressor / biotin---[acetyl-CoA-carboxylase] ligase: E8L03_04530.
